# Vesicle trafficking > post-Golgi trafficking > vesicle tethering > GARP/EARP complexes > component VPS51/UNH

Organism: Erigeron canadensis
Source: MapMan bin assignment (PLAZA 5.0)

Genes assigned to this bin (1):
- ECA236G0422

Identifier: 22.3.4.8.1
Parent bin: Vesicle trafficking > post-Golgi trafficking > vesicle tethering > GARP/EARP complexes
